Organism: Oryza sativa ssp. japonica
Source: MapMan bin assignment (PLAZA 5.0)

Genes assigned to this bin (1):
- LOC4340113 (uncharacterized LOC4340113)

MapMan bin: Coenzyme metabolism > iron-sulfur cluster assembly machinery > plastidial SUF system > transfer phase > scaffold protein (SUF-A)
Identifier: 7.11.1.2.1
Parent bin: Coenzyme metabolism > iron-sulfur cluster assembly machinery > plastidial SUF system > transfer phase
